DTTP biosynthesis in Alteraurantiacibacter aquimixticola

Class: Pyrimidine metabolism. Proteins placed by automatic annotation (unreviewed entries).

Member: thymidylate synthase (EC 2.1.1.45). Genes: thyA (E5222_07980, A0A4T3F3X2)
  dUMP + (6R)-5,10-methylene-5,6,7,8-tetrahydrofolate = 7,8-dihydrofolate + dTMP [RHEA:12104]
